Organism: Lonicera japonica
Source: MapMan bin assignment (PLAZA 5.0)

Genes assigned to this bin (1):
- Lj4A797T62

MapMan bin: Protein modification > cysteine disulfide formation > chloroplast > protein disulfide isomerase (LQY1)
Identifier: 18.12.2.2
Parent bin: Protein modification > cysteine disulfide formation > chloroplast
